Organism: Acinetobacter haemolyticus CIP 64.3 = MTCC 9819. Proteins placed by automatic annotation (unreviewed entries).

Sub-pathway: XMP from xanthine
Step 1 of 1: xanthine phosphoribosyltransferase (EC 2.4.2.22). Genes: xpt (F927_02685, N9GG91)
  XMP + diphosphate = xanthine + 5-phospho-alpha-D-ribose 1-diphosphate [RHEA:10800]

Pathway: XMP biosynthesis via salvage pathway (purine metabolism) in Acinetobacter haemolyticus CIP 64.3 = MTCC 9819.
